Organism: Pontivivens nitratireducens. Proteins placed by automatic annotation (unreviewed entries).

Member: D-alanine--D-alanine ligase (EC 6.3.2.4). Genes: ddl (G8E03_06365, A0A6G7VKN9)
  2 D-alanine + ATP = D-alanyl-D-alanine + ADP + phosphate + H(+) [RHEA:11224]
Member: UDP-N-acetylmuramate dehydrogenase (EC 1.3.1.98). Genes: murB (G8E03_06360, A0A6G7VPV7)
  UDP-N-acetyl-alpha-D-muramate + NADP(+) = UDP-N-acetyl-3-O-(1-carboxyvinyl)-alpha-D-glucosamine + NADPH + H(+) [RHEA:12248]
Member: UDP-N-acetylmuramoyl-L-alanine--D-glutamate ligase (EC 6.3.2.9). Genes: murD (G8E03_13115, A0A6G7VNL2)
  UDP-N-acetyl-alpha-D-muramoyl-L-alanine + D-glutamate + ATP = UDP-N-acetyl-alpha-D-muramoyl-L-alanyl-D-glutamate + ADP + phosphate + H(+) [RHEA:16429]
Member: UDP-N-acetylglucosamine 1-carboxyvinyltransferase (EC 2.5.1.7). Genes: murA (G8E03_13335, A0A6G7VPD3)
  phosphoenolpyruvate + UDP-N-acetyl-alpha-D-glucosamine = UDP-N-acetyl-3-O-(1-carboxyvinyl)-alpha-D-glucosamine + phosphate [RHEA:18681]
Member: UDP-N-acetylmuramate--L-alanine ligase (EC 6.3.2.8). Genes: murC (G8E03_06355, A0A6G7VK99)
  UDP-N-acetyl-alpha-D-muramate + L-alanine + ATP = UDP-N-acetyl-alpha-D-muramoyl-L-alanine + ADP + phosphate + H(+) [RHEA:23372]
Member: UDP-N-acetylmuramoyl-L-alanyl-D-glutamate--2,6-diaminopimelate ligase (EC 6.3.2.13). Genes: murE (G8E03_13130, A0A6G7VQR9)
  UDP-N-acetyl-alpha-D-muramoyl-L-alanyl-D-glutamate + meso-2,6-diaminopimelate + ATP = UDP-N-acetyl-alpha-D-muramoyl-L-alanyl-gamma-D-glutamyl-meso-2,6-diaminopimelate + ADP + phosphate + H(+) [RHEA:23676]
Member: peptidoglycan glycosyltransferase (EC 2.4.99.28). Genes: rodA (G8E03_01485, A0A6G7VHM5), mtgA (G8E03_03915, A0A6G7VIY0), G8E03_03880 (A0A6G7VJD1), G8E03_11910 (A0A6G7VN12)
  [GlcNAc-(1->4)-Mur2Ac(oyl-L-Ala-gamma-D-Glu-L-Lys-D-Ala-D-Ala)](n)-di-trans,octa-cis-undecaprenyl diphosphate + beta-D-GlcNAc-(1->4)-Mur2Ac(oyl-L-Ala-gamma-D-Glu-L-Lys-D-Ala-D-Ala)-di-trans,octa-cis-undecaprenyl diphosphate = [GlcNAc-(1->4)-Mur2Ac(oyl-L-Ala-gamma-D-Glu-L-Lys-D-Ala-D-Ala)](n+1)-di-trans,octa-cis-undecaprenyl diphosphate + di-trans,octa-cis-undecaprenyl diphosphate + H(+) [RHEA:23708]
Member: UDP-N-acetylmuramoyl-tripeptide--D-alanyl-D-alanine ligase (EC 6.3.2.10). Genes: murF (G8E03_13125, A0A6G7VNF0)
  D-alanyl-D-alanine + UDP-N-acetyl-alpha-D-muramoyl-L-alanyl-gamma-D-glutamyl-meso-2,6-diaminopimelate + ATP = UDP-N-acetyl-alpha-D-muramoyl-L-alanyl-gamma-D-glutamyl-meso-2,6-diaminopimeloyl-D-alanyl-D-alanine + ADP + phosphate + H(+) [RHEA:28374]
Member: phospho-N-acetylmuramoyl-pentapeptide-transferase (EC 2.7.8.13). Genes: mraY (G8E03_13120, A0A6G7VNW9)
  UDP-N-acetyl-alpha-D-muramoyl-L-alanyl-gamma-D-glutamyl-meso-2,6-diaminopimeloyl-D-alanyl-D-alanine + di-trans,octa-cis-undecaprenyl phosphate = di-trans,octa-cis-undecaprenyl diphospho-N-acetyl-alpha-D-muramoyl-L-alanyl-D-glutamyl-meso-2,6-diaminopimeloyl-D-alanyl-D-alanine + UMP [RHEA:28386]
Member: undecaprenyldiphospho-muramoylpentapeptide beta-N-acetylglucosaminyltransferase (EC 2.4.1.227). Genes: murG (G8E03_06350, A0A6G7VJZ8)
  di-trans,octa-cis-undecaprenyl diphospho-N-acetyl-alpha-D-muramoyl-L-alanyl-D-glutamyl-meso-2,6-diaminopimeloyl-D-alanyl-D-alanine + UDP-N-acetyl-alpha-D-glucosamine = di-trans,octa-cis-undecaprenyl diphospho-[N-acetyl-alpha-D-glucosaminyl-(1->4)]-N-acetyl-alpha-D-muramoyl-L-alanyl-D-glutamyl-meso-2,6-diaminopimeloyl-D-alanyl-D-alanine + UDP + H(+) [RHEA:31227]
Other members. Genes: murJ (G8E03_00865, A0A6G7VHD6), G8E03_04370 (A0A6G7VJE5), G8E03_12080 (A0A6G7VN42), G8E03_12625 (A0A6G7VNT4), G8E03_03905 (A0A6G7VPJ4), G8E03_16615 (A0A6G7VQW2), G8E03_16630 (A0A6G7VRF5)

Pathway: peptidoglycan biosynthesis (cell wall biogenesis) in Pontivivens nitratireducens.
